MapMan bin: External stimuli response > pathogen > effector-triggered immunity (ETI) network > TNL-mediated effector-triggered immunity > regulatory protein (NRG)
Species: Erigeron canadensis
Database: MapMan bin assignment (PLAZA 5.0)
Identifier: 26.9.2.1.3
Parent bin: External stimuli response > pathogen > effector-triggered immunity (ETI) network > TNL-mediated effector-triggered immunity

Genes assigned to this bin (7):
ECA232G1175, ECA233G4251, ECA238G0033, ECA238G1832, ECA238G2044, ECA238G2361, ECA248G0280
